One subsystem of EMBL GEMs Flavobacterium psychrophilum JIP02 86, a genome-scale metabolic model of Flavobacterium psychrophilum JIP02 86: 6 reactions and 3 genes.
The model file names no subsystems; reactions are grouped by the subsystem or pathway that their identifiers have in BiGG, VMH, KEGG or MetaCyc, so a group may be only a fragment of its pathway.

reaction | equation | compartment | EC | gene rule | PMID
Aldose reductase (acetol) | Acetol + H+ + NADPH => (S)-Propane-1,2-diol + NADP+ | cytosol | - | - | -
(S)-Malate:(acceptor) oxidoreductase | FAD + L-Malate => FADH2 + Oxaloacetate | cytosol | 1.1.5.4 | YP_001296626.1 | -
LO | L-Lactate + O2 => Acetate + CO2 + H2O | cytosol | 1.13.12.4 | - | -
Acetate kinase | Acetate + ATP <=> Acetyl phosphate + ADP | cytosol | 2.7.2.15 | YP_001295340.1 | -
Acetyl-CoA synthetase | Acetate + ATP + CoA => Acetyl-CoA + AMP + Diphosphate | cytosol | 6.2.1.1 | YP_001295850.1 | -
Pyruvate Oxidase (2) | H+ + H2O + 1.5 O2 + Phosphate + Pyruvate => Acetyl phosphate + CO2 + 2 Hydrogen peroxide | cytosol | - | - | -

Subsystem: Pyruvate metabolism